PpGpp biosynthesis in Streptomyces tsukubensis NRRL18488

Class: Purine metabolism. Proteins placed by automatic annotation (unreviewed entries).

Sub-pathway: ppGpp from GTP
Step 1 of 2: GTP diphosphokinase (EC 2.7.6.5). Genes: STSU_029525 (A0A7G3UJQ5)
  GTP + ATP = guanosine 3'-diphosphate 5'-triphosphate + AMP [RHEA:22088]
